Organism: Physcomitrium patens
Source: MapMan bin assignment (MapMan store resource 542)

Membrane-associated (3):
pp3c25_10230v3.1 pp3c6_16120v3.1 pp3c6_1780v3.1

Subgroup 2 (1):
pp3c11_7970v3.1

MapMan bin: Nucleotide metabolism > purines > GMP biosynthesis > AMP deaminase activities
Identifier: 6.1.2.1
Parent bin: Nucleotide metabolism > purines > GMP biosynthesis
Child terms with annotated genes: Nucleotide metabolism > purines > GMP biosynthesis > AMP deaminase activities > membrane-associated AMP deaminase (FAC1) (3); Nucleotide metabolism > purines > GMP biosynthesis > AMP deaminase activities > N6-methylated-AMP deaminase (MAPDA/ADAL) (1)
